RNA biosynthesis > transcriptional regulation > C2C2 transcription factor superfamily > transcription factor (YABBY)
Triticum turgidum, MapMan bin assignment (PLAZA 5.0)

Identifier: 15.5.1.4
Parent bin: RNA biosynthesis > transcriptional regulation > C2C2 transcription factor superfamily

Genes assigned to this bin (12):
TRITD1Av1G113800, TRITD1Bv1G120070, TRITD2Av1G070200, TRITD2Av1G227980, TRITD2Bv1G189580, TRITD4Av1G022030, TRITD4Bv1G148200, TRITD5Av1G010600, TRITD5Av1G197900, TRITD5Bv1G008480, TRITD5Bv1G191180, TRITD6Bv1G139150
